Organism: Callorhinchus milii. Proteins placed by automatic annotation (unreviewed entries).

Member: phosphatidate phosphatase (EC 3.1.3.4); diacylglycerol diphosphate phosphatase (EC 3.6.1.75). Genes: V9KZ00, plpp4 (A0A4W3H2M3)
  a 1,2-diacyl-sn-glycero-3-phosphate + H2O = a 1,2-diacyl-sn-glycerol + phosphate [RHEA:27429]
  1-(9Z-octadecenoyl)-sn-glycero-3-phosphate + H2O = 1-(9Z-octadecenoyl)-sn-glycerol + phosphate [RHEA:39835]
  a 1,2-diacyl-sn-glycerol 3-diphosphate + H2O = a 1,2-diacyl-sn-glycero-3-phosphate + phosphate + H(+) [RHEA:27449]
  1,2-dioctanoyl-sn-glycero-3-diphosphate + H2O = 1,2-dioctanoyl-sn-glycero-3-phosphate + phosphate + H(+) [RHEA:42856]
  1,2-dioctanoyl-sn-glycero-3-phosphate + H2O = 1,2-dioctanoyl-sn-glycerol + phosphate [RHEA:42860]
Member: phosphatidate phosphatase (EC 3.1.3.4); diacylglycerol diphosphate phosphatase (EC 3.6.1.75); 2-lysophosphatidate phosphatase (EC 3.1.3.106). Genes: K4FUG5
  a 1,2-diacyl-sn-glycero-3-phosphate + H2O = a 1,2-diacyl-sn-glycerol + phosphate [RHEA:27429]
  1,2-di-(9Z-octadecenoyl)-sn-glycero-3-phosphate + H2O = 1,2-di-(9Z-octadecenoyl)-sn-glycerol + phosphate [RHEA:43244]
  a monoacyl-sn-glycero-3-phosphate + H2O = a monoacylglycerol + phosphate [RHEA:46736]
  N-(octanoyl)-sphing-4-enine-1-phosphate + H2O = N-octanoylsphing-4-enine + phosphate [RHEA:62040]
  (9Z)-octadecenoyl-sn-glycero-3-phosphate + H2O = (9Z-octadecenoyl)-glycerol + phosphate [RHEA:50884]
  1,2-dihexadecanoyl-sn-glycero-3-phosphate + H2O = 1,2-dihexadecanoyl-sn-glycerol + phosphate [RHEA:43236]
  an N-acylsphing-4-enine 1-phosphate + H2O = an N-acylsphing-4-enine + phosphate [RHEA:33743]
  sphing-4-enine 1-phosphate + H2O = sphing-4-enine + phosphate [RHEA:27518]
  N-(9Z-octadecenoyl)-ethanolamine phosphate + H2O = N-(9Z-octadecenoyl) ethanolamine + phosphate [RHEA:62160]
  1-(9Z-octadecenoyl)-sn-glycero-3-phosphate + H2O = 1-(9Z-octadecenoyl)-sn-glycerol + phosphate [RHEA:39835]
  a 1,2-diacyl-sn-glycerol 3-diphosphate + H2O = a 1,2-diacyl-sn-glycero-3-phosphate + phosphate + H(+) [RHEA:27449]
  a 1-acyl-sn-glycero-3-phosphate + H2O = a 1-acyl-sn-glycerol + phosphate [RHEA:33155]
  1-hexadecanoyl-2-(9Z-octadecenoyl)-sn-glycero-3-phosphate + H2O = 1-hexadecanoyl-2-(9Z-octadecenoyl)-sn-glycerol + phosphate [RHEA:41255]
Member: phosphatidate phosphatase (EC 3.1.3.4); diacylglycerol diphosphate phosphatase (EC 3.6.1.75); 2-lysophosphatidate phosphatase (EC 3.1.3.106). Genes: V9L0U3
  a 1,2-diacyl-sn-glycero-3-phosphate + H2O = a 1,2-diacyl-sn-glycerol + phosphate [RHEA:27429]
  a monoacyl-sn-glycero-3-phosphate + H2O = a monoacylglycerol + phosphate [RHEA:46736]
  N-(9Z-octadecenoyl)-ethanolamine phosphate + H2O = N-(9Z-octadecenoyl) ethanolamine + phosphate [RHEA:62160]
  1,2-di-(9Z-octadecenoyl)-sn-glycero-3-phosphate + H2O = 1,2-di-(9Z-octadecenoyl)-sn-glycerol + phosphate [RHEA:43244]
  an N-acylsphing-4-enine 1-phosphate + H2O = an N-acylsphing-4-enine + phosphate [RHEA:33743]
  1,2-dihexadecanoyl-sn-glycero-3-phosphate + H2O = 1,2-dihexadecanoyl-sn-glycerol + phosphate [RHEA:43236]
  sphing-4-enine 1-phosphate + H2O = sphing-4-enine + phosphate [RHEA:27518]
  N-(octanoyl)-sphing-4-enine-1-phosphate + H2O = N-octanoylsphing-4-enine + phosphate [RHEA:62040]
  (9Z)-octadecenoyl-sn-glycero-3-phosphate + H2O = (9Z-octadecenoyl)-glycerol + phosphate [RHEA:50884]
  1-(9Z-octadecenoyl)-sn-glycero-3-phosphate + H2O = 1-(9Z-octadecenoyl)-sn-glycerol + phosphate [RHEA:39835]
  a 1,2-diacyl-sn-glycerol 3-diphosphate + H2O = a 1,2-diacyl-sn-glycero-3-phosphate + phosphate + H(+) [RHEA:27449]
  1-hexadecanoyl-2-(9Z-octadecenoyl)-sn-glycero-3-phosphate + H2O = 1-hexadecanoyl-2-(9Z-octadecenoyl)-sn-glycerol + phosphate [RHEA:41255]
  a 1-acyl-sn-glycero-3-phosphate + H2O = a 1-acyl-sn-glycerol + phosphate [RHEA:33155]
Other members. Genes: V9L188, V9L3K1, ENSCMIG00000006990.1 (A0A4W3HYI6), lpcat1 (A0A4W3JB09), lpcat2 (A0A4W3JVT0), plpp1a (A0A4W3K8G5)

Pathway: phospholipid metabolism (lipid metabolism) in Callorhinchus milii.
